7,8-dihydroneopterin triphosphate biosynthesis in Rhodovulum adriaticum

Class: Cofactor biosynthesis. Proteins placed by automatic annotation (unreviewed entries).

Sub-pathway: 7,8-dihydroneopterin triphosphate from GTP
Step 1 of 1: GTP cyclohydrolase I (EC 3.5.4.16). Genes: folE2 (EV656_11041, A0A4R2NK95)
  GTP + H2O = 7,8-dihydroneopterin 3'-triphosphate + formate + H(+) [RHEA:17473]
